Glycolate biosynthesis in Sphingomonas jeddahensis

Class: Organic acid metabolism. Proteins placed by automatic annotation (unreviewed entries).

Sub-pathway: glycolate from 2-phosphoglycolate
Step 1 of 1: phosphoglycolate phosphatase (EC 3.1.3.18). Genes: gph (SPHI_16200, A0A1V2EVS5)
  2-phosphoglycolate + H2O = glycolate + phosphate [RHEA:14369]
